# Multi-process regulation > TOR (Target Of Rapamycin) signalling > TOR kinase substrates > S6K-dependent protein translation regulator (MRF)

Organism: Carica papaya
Source: MapMan bin assignment (PLAZA 5.0)

Genes assigned to this bin (2):
- Cpa.g.sc4.43
- Cpa.g.sc26.125

Identifier: 27.10.2.2
Parent bin: Multi-process regulation > TOR (Target Of Rapamycin) signalling > TOR kinase substrates
